Organism: Miscanthus sinensis
Source: MapMan bin assignment (PLAZA 5.0)

Genes assigned to this bin (2):
- Misin12G122100
- Misin11G118800

MapMan bin: RNA biosynthesis > RNA polymerase II-dependent transcription > transcription elongation > ELONGATOR transcription elongation complex > component ELP3
Identifier: 15.3.5.2.3
Parent bin: RNA biosynthesis > RNA polymerase II-dependent transcription > transcription elongation > ELONGATOR transcription elongation complex
